# RNA processing > messenger ribonucleoparticle (mRNP) export > TREX/THO mRNP trafficking complex > THO subcomplex

Organism: Zea mays
Source: MapMan bin assignment (PLAZA 5.0)

RNA processing > messenger ribonucleoparticle (mRNP) export > TREX/THO mRNP trafficking complex > THO subcomplex > component THOC1/HPR1 (1):
LOC100304252

RNA processing > messenger ribonucleoparticle (mRNP) export > TREX/THO mRNP trafficking complex > THO subcomplex > component THOC2/Tho2 (1):
LOC103652539

RNA processing > messenger ribonucleoparticle (mRNP) export > TREX/THO mRNP trafficking complex > THO subcomplex > component THOC3/Tex1 (1):
Zm00001eb309300

RNA processing > messenger ribonucleoparticle (mRNP) export > TREX/THO mRNP trafficking complex > THO subcomplex > component THOC5 (1):
LOC100191475

RNA processing > messenger ribonucleoparticle (mRNP) export > TREX/THO mRNP trafficking complex > THO subcomplex > component THOC6 (1):
- LOC103632647 (THO complex subunit 6)

RNA processing > messenger ribonucleoparticle (mRNP) export > TREX/THO mRNP trafficking complex > THO subcomplex > component THOC7 (2):
- LOC103631020 (THO complex subunit 7B)
- LOC100283954 (ngg1 interacting factor 3 like 1 binding protein 1)

Identifier: 16.10.1.1
Parent bin: RNA processing > messenger ribonucleoparticle (mRNP) export > TREX/THO mRNP trafficking complex
Child terms with annotated genes: RNA processing > messenger ribonucleoparticle (mRNP) export > TREX/THO mRNP trafficking complex > THO subcomplex > component THOC1/HPR1 (1); RNA processing > messenger ribonucleoparticle (mRNP) export > TREX/THO mRNP trafficking complex > THO subcomplex > component THOC2/Tho2 (1); RNA processing > messenger ribonucleoparticle (mRNP) export > TREX/THO mRNP trafficking complex > THO subcomplex > component THOC3/Tex1 (1); RNA processing > messenger ribonucleoparticle (mRNP) export > TREX/THO mRNP trafficking complex > THO subcomplex > component THOC5 (1); RNA processing > messenger ribonucleoparticle (mRNP) export > TREX/THO mRNP trafficking complex > THO subcomplex > component THOC6 (1); RNA processing > messenger ribonucleoparticle (mRNP) export > TREX/THO mRNP trafficking complex > THO subcomplex > component THOC7 (2)
